Carbohydrate-active enzymes of one genome, by CAZy family (locus or protein name [GenBank protein]).
Glycoside Hydrolases (GH) in 44 proteins; GlycosylTransferases (GT) in 35 proteins; Polysaccharide Lyases (PL) in 2 proteins; Carbohydrate Esterases (CE) in 6 proteins; Carbohydrate-Binding Modules (CBM) in 12 proteins

GH3 (2): ACEPMY_11490 (NagZ) [XKO91012.1]; ACEPMY_13045 [XKO93981.1]
GH5 (1): ACEPMY_18610 [XKO94858.1]
GH6+CBM2 (1): ACEPMY_20615 (ChbA) [XKO95222.1]
GH13 (2): ACEPMY_18985 (TreY) [XKO94927.1]; ACEPMY_19010 (TreS) [XKO94932.1]
GH15 (1): ACEPMY_09185 [XKO90600.1]
GH18+CBM5 (1): ACEPMY_19190 [XKO94963.1]
GH23 (5): ACEPMY_02735 [XKO92719.1]; ACEPMY_13350 [XKO93984.1]; ACEPMY_11950 [XKO91099.1]; ACEPMY_05055 [XKO93151.1]; ACEPMY_00465 [XKO94030.1]
GH23+CBM50 (1): ACEPMY_07015 [XKO93511.1]
GH24 (1): ACEPMY_12430 [XKO91186.1]
GH28 (3): ACEPMY_08570 [XKO93801.1]; ACEPMY_21865 [XKO95449.1]; ACEPMY_22110 [XKO94068.1]
GH31 (1): ACEPMY_11405 [XKO90999.1]
GH32 (1): ACEPMY_24060 [XKO94430.1]
GH37 (1): ACEPMY_19200 (TreA) [XKO94965.1]
GH73 (1): ACEPMY_19560 (FlgJ) [XKO95035.1]
GH77 (1): ACEPMY_18990 (MalQ) [XKO94928.1]
GH102 (1): ACEPMY_02405 [XKO92664.1]
GH103 (2): ACEPMY_12250 (MltB) [XKO91154.1]; ACEPMY_23840 [XKO94388.1]
GH104 (2): ACEPMY_08250 [XKO93743.1]; ACEPMY_07970 [XKO93688.1]
GH135 (1): ACEPMY_18145 [XKO94779.1]
GH166+CE21 (2): ACEPMY_05135 [XKO93163.1]; ACEPMY_16580 [XKO91954.1]
GH186 (3): ACEPMY_19120 [XKO94951.1]; ACEPMY_02240 [XKO92631.1]; ACEPMY_01435 [XKO92486.1]
GH191 (1): ACEPMY_05290 [XKO93194.1]
GHnc (3): ACEPMY_21905 [XKO95457.1]; ACEPMY_23990 [XKO94417.1]; ACEPMY_02300 [XKO92643.1]
GHnc+GH13 (1): ACEPMY_19015 [XKO94933.1]
GT2 (11): ACEPMY_02235 (MdoH) [XKO92630.1]; ACEPMY_09880 [XKO90727.1]; ACEPMY_19755 [XKO95072.1]; ACEPMY_13460 [XKO91373.1]; ACEPMY_05500 [XKO93234.1]; ACEPMY_05490 [XKO93232.1]; ACEPMY_15005 [XKO91656.1]; ACEPMY_19250 (PgaC) [XKO94974.1]; ACEPMY_13470 [XKO93989.1]; ACEPMY_05495 [XKO93233.1]; ACEPMY_19645 [XKO95052.1]
GT4 (4): ACEPMY_22675 [XKO94168.1]; ACEPMY_22655 [XKO94164.1]; ACEPMY_05160 (PelF) [XKO93168.1]; ACEPMY_06105 [XKO93926.1]
GT5 (1): ACEPMY_19020 (GlgA) [XKO94934.1]
GT9 (3): ACEPMY_20880 (WaaC) [XKO95464.1]; ACEPMY_14125 (WaaF) [XKO91491.1]; ACEPMY_13440 (WaaC) [XKO91370.1]
GT19 (1): ACEPMY_09390 (LpxB) [XKO90635.1]
GT20 (2): ACEPMY_21380 (OtsA) [XKO95359.1]; ACEPMY_23135 (OtsA) [XKO94255.1]
GT28 (1): ACEPMY_02585 (MurG) [XKO92693.1]
GT30 (1): ACEPMY_13435 (WaaA) [XKO91369.1]
GT32 (1): ACEPMY_19760 [XKO95073.1]
GT51 (2): ACEPMY_01890 [XKO92567.1]; ACEPMY_02930 (MtgA) [XKO92755.1]
GT83 (2): ACEPMY_09865 [XKO90724.1]; ACEPMY_23615 [XKO94344.1]
GT104 (1): ACEPMY_11480 (EarP) [XKO91011.1]
GT119 (2): ACEPMY_02580 (FtsW) [XKO92692.1]; ACEPMY_00335 (RodA) [XKO92287.1]
GT121 (1): ACEPMY_05485 [XKO93231.1]
GT122 (1): ACEPMY_13465 [XKO93988.1]
GTnc (1): ACEPMY_20280 [XKO95171.1]
PL3 (1): ACEPMY_02935 [XKO92756.1]
PLnc (1): ACEPMY_22660 [XKO94165.1]
CE4 (1): ACEPMY_05920 (PuuE) [XKO93309.1]
CE4+GH153 (1): ACEPMY_19245 (PgaB) [XKO94973.1]
CE8 (1): ACEPMY_18585 [XKO94853.1]
CE11 (1): ACEPMY_02620 (LpxC) [XKO92700.1]
CBM32 (1): ACEPMY_19210 [XKO94967.1]
CBM48+GH13 (3): ACEPMY_19000 (GlgX) [XKO94930.1]; ACEPMY_18995 (TreZ) [XKO94929.1]; ACEPMY_19005 (GlgB) [XKO94931.1]
CBM50 (4): ACEPMY_05780 (LysM) [XKO93286.1]; ACEPMY_10465 [XKO90835.1]; ACEPMY_11445 [XKO91007.1]; ACEPMY_00365 [XKO94029.1]
CBM63 (1): ACEPMY_12810 [XKO91256.1]

Name of this entry: Ralstonia pseudosolanacearum RUN6340.